Organism: Mus musculus (translated from human by orthology)
Evidence: text mining, prediction, high-throughput screens or automatic expansion of pathway diagrams; not curated as such by hand

Text-mined or predicted regulation:
Transcription factors without a cited paper, each regulates transcription of [this gene product]: E2f4 [PAZAR, DoRothEA confidence D]; Mef2a, Mef2c, Nfkb1 [ENCODE-proximal]; Pcgf2 [ReMap, DoRothEA confidence D]

Target: Zpbp2
Identifier: Q6X786
Protein name: Zona pellucida-binding protein 2